Organism: Planctomicrobium piriforme. Proteins placed by automatic annotation (unreviewed entries).

Sub-pathway: D-glyceraldehyde 3-phosphate and acetaldehyde from 2-deoxy-alpha-D-ribose 1-phosphate
Step 2 of 2: deoxyribose-phosphate aldolase (EC 4.1.2.4). Genes: deoC (SAMN05421753_1132, A0A1I3LMM2)
  2-deoxy-D-ribose 5-phosphate = D-glyceraldehyde 3-phosphate + acetaldehyde [RHEA:12821]

Pathway: 2-deoxy-D-ribose 1-phosphate degradation (carbohydrate degradation) in Planctomicrobium piriforme.
